Archangium gephyra DSM 2261

Carbohydrate-active enzymes of this genome, by CAZy family (locus or protein name [GenBank protein]).
Taxonomy ID: 48
Lineage: cellular organisms; Bacteria; Pseudomonadati; Myxococcota; Myxococcia; Myxococcales; Cystobacterineae; Archangiaceae; Archangium
Glycoside Hydrolases (GH) in 92 proteins; GlycosylTransferases (GT) in 92 proteins; Polysaccharide Lyases (PL) in 8 proteins; Carbohydrate Esterases (CE) in 8 proteins; Carbohydrate-Binding Modules (CBM) in 53 proteins

GH1 (4): AA314_02734 [AKJ01108.1]; AA314_09200 [AKJ07574.1]; AA314_04972 (fragment) [AKJ03346.1]; AA314_04458 [AKJ02832.1]
GH2 (3): AA314_04976 [AKJ03350.1]; AA314_09350 [AKJ07724.1]; AA314_04805 [AKJ03179.1]
GH3 (6): AA314_00014 [AKI98387.1]; AA314_10118 (fragment) [AKJ08492.1]; AA314_02241 [AKJ00615.1]; AA314_08720 [AKJ07094.1]; AA314_02838 [AKJ01212.1]; AA314_09292 [AKJ07666.1]
GH3+CBM32 (1): AA314_03477 [AKJ01851.1]
GH5 (1): AA314_01832 [AKJ00206.1]
GH12 (1): AA314_02187 [AKJ00561.1]
GH13 (7): AA314_00091 [AKI98464.1]; AA314_09419 [AKJ07793.1]; AA314_05259 [AKJ03633.1]; AA314_03060 [AKJ01434.1]; AA314_05258 [AKJ03632.1]; AA314_09411 [AKJ07785.1]; AA314_02608 [AKJ00982.1]
GH13+CBM20 (1): AA314_03843 [AKJ02217.1]
GH13+CBM69 (1): AA314_04894 [AKJ03268.1]
GH15 (6): AA314_00563 [AKI98936.1]; AA314_00682 [AKI99055.1]; AA314_00952 [AKI99325.1]; AA314_01386 [AKI99759.1]; AA314_04138 [AKJ02512.1]; AA314_09347 [AKJ07721.1]
GH16 (2): AA314_00053 [AKI98426.1]; AA314_02739 [AKJ01113.1]
GH16+CBM61 (1): AA314_07784 [AKJ06158.1]
GH18 (1): AA314_02457 [AKJ00831.1]
GH19 (2): AA314_08858 [AKJ07232.1]; AA314_04914 [AKJ03288.1]
GH23 (9): AA314_06076 [AKJ04450.1]; AA314_05936 [AKJ04310.1]; AA314_06547 [AKJ04921.1]; AA314_04775 [AKJ03149.1]; AA314_08994 [AKJ07368.1]; AA314_05961 [AKJ04335.1]; AA314_03115 [AKJ01489.1]; AA314_04340 [AKJ02714.1]; AA314_05299 [AKJ03673.1]
GH23+CBM50+CBM50+CBM50 (1): AA314_08157 [AKJ06531.1]
GH25 (2): AA314_08123 [AKJ06497.1]; AA314_04591 [AKJ02965.1]
GH30+CBM13 (1): AA314_03284 [AKJ01658.1]
GH31 (1): AA314_03000 [AKJ01374.1]
GH37 (2): AA314_05289 [AKJ03663.1]; AA314_05803 [AKJ04177.1]
GH43 (6): AA314_07757 [AKJ06131.1]; AA314_04123 [AKJ02497.1]; AA314_09067 [AKJ07441.1]; AA314_02317 [AKJ00691.1]; AA314_07747 [AKJ06121.1]; AA314_07770 [AKJ06144.1]
GH43+CBM35+CBM13 (1): AA314_06444 [AKJ04818.1]
GH43+CBM91 (1): AA314_00067 [AKI98440.1]
GH44 (1): AA314_00666 [AKI99039.1]
GH57 (1): AA314_06672 [AKJ05046.1]
GH65 (1): AA314_00678 [AKI99051.1]
GH77 (2): AA314_01467 [AKI99840.1]; AA314_09100 [AKJ07474.1]
GH88 (3): AA314_03425 [AKJ01799.1]; AA314_09066 [AKJ07440.1]; AA314_03427 [AKJ01801.1]
GH104 (1): AA314_03144 [AKJ01518.1]
GH119+CBM25+CBM25+CBM20 (1): AA314_07015 [AKJ05389.1]
GH123 (2): AA314_07130 [AKJ05504.1]; AA314_02082 [AKJ00456.1]
GH133 (1): AA314_06300 [AKJ04674.1]
GH158 (1): AA314_03478 [AKJ01852.1]
GH171 (1): AA314_06188 [AKJ04562.1]
GH183+CBMnc+CBMnc (1): AA314_01814 [AKJ00188.1]
GHnc (2): AA314_07765 [AKJ06139.1]; AA314_05758 [AKJ04132.1]
GT1 (9): AA314_00618 [AKI98991.1]; AA314_09082 [AKJ07456.1]; AA314_03257 [AKJ01631.1]; AA314_04931 [AKJ03305.1]; AA314_04921 [AKJ03295.1]; AA314_02785 [AKJ01159.1]; AA314_02839 [AKJ01213.1]; AA314_04570 [AKJ02944.1]; AA314_07163 [AKJ05537.1]
GT2 (21): AA314_00667 [AKI99040.1]; AA314_04345 [AKJ02719.1]; AA314_04347 [AKJ02721.1]; AA314_05842 [AKJ04216.1]; AA314_08817 [AKJ07191.1]; AA314_04355 [AKJ02729.1]; AA314_02113 (fragment) [AKJ00487.1]; AA314_08536 [AKJ06910.1]; AA314_04508 [AKJ02882.1]; AA314_04217 [AKJ02591.1]; AA314_09520 [AKJ07894.1]; AA314_08821 [AKJ07195.1]; AA314_09361 [AKJ07735.1]; AA314_03222 [AKJ01596.1]; AA314_02868 [AKJ01242.1]; AA314_04963 [AKJ03337.1]; AA314_03504 (fragment) [AKJ01878.1]; AA314_04959 [AKJ03333.1]; AA314_03537 [AKJ01911.1]; AA314_08110 [AKJ06484.1]; AA314_08205 [AKJ06579.1]
GT2+GT4 (2): AA314_04354 [AKJ02728.1]; AA314_08815 [AKJ07189.1]
GT2+GTnc (1): AA314_08819 [AKJ07193.1]
GT4 (29): AA314_00754 [AKI99127.1]; AA314_00704 [AKI99077.1]; AA314_01726 [AKJ00100.1]; AA314_02131 [AKJ00505.1]; AA314_04654 [AKJ03028.1]; AA314_06674 [AKJ05048.1]; AA314_02157 [AKJ00531.1]; AA314_03540 [AKJ01914.1]; AA314_02124 [AKJ00498.1]; AA314_02127 [AKJ00501.1]; AA314_06904 [AKJ05278.1]; AA314_06759 [AKJ05133.1]; AA314_02120 [AKJ00494.1]; AA314_06644 [AKJ05018.1]; AA314_03322 [AKJ01696.1]; AA314_09020 [AKJ07394.1]; AA314_02123 [AKJ00497.1]; AA314_02119 [AKJ00493.1]; AA314_02756 (fragment) [AKJ01130.1]; AA314_03321 [AKJ01695.1]; AA314_02116 [AKJ00490.1]; AA314_08853 [AKJ07227.1]; AA314_04974 (fragment) [AKJ03348.1]; AA314_08257 [AKJ06631.1]; AA314_03324 [AKJ01698.1]; AA314_04653 [AKJ03027.1]; AA314_06760 [AKJ05134.1]; AA314_04968 (fragment) [AKJ03342.1]; AA314_04349 [AKJ02723.1]
GT4+GT4 (1): AA314_03539 [AKJ01913.1]
GT5 (1): AA314_02588 [AKJ00962.1]
GT9 (1): AA314_04235 [AKJ02609.1]
GT19 (1): AA314_04218 [AKJ02592.1]
GT20 (1): AA314_02485 [AKJ00859.1]
GT21 (1): AA314_04084 [AKJ02458.1]
GT22 (2): AA314_02748 [AKJ01122.1]; AA314_09234 [AKJ07608.1]
GT26 (2): AA314_00655 [AKI99028.1]; AA314_06508 [AKJ04882.1]
GT28 (1): AA314_08008 [AKJ06382.1]
GT30 (1): AA314_04230 [AKJ02604.1]
GT35 (1): AA314_08362 [AKJ06736.1]
GT51 (5): AA314_07613 [AKJ05987.1]; AA314_07687 [AKJ06061.1]; AA314_06129 [AKJ04503.1]; AA314_08554 [AKJ06928.1]; AA314_03609 [AKJ01983.1]
GT119 (2): AA314_07115 [AKJ05489.1]; AA314_08009 [AKJ06383.1]
GT121 (5): AA314_09023 [AKJ07397.1]; AA314_00802 [AKI99175.1]; AA314_07825 [AKJ06199.1]; AA314_06768 [AKJ05142.1]; AA314_06645 [AKJ05019.1]
GTnc (2): AA314_03217 [AKJ01591.1]; AA314_04939 [AKJ03313.1]
PL6 (1): AA314_04962 [AKJ03336.1]
PL12 (1): AA314_07058 [AKJ05432.1]
PLnc (5): AA314_09019 [AKJ07393.1]; AA314_04961 [AKJ03335.1]; AA314_09021 [AKJ07395.1]; AA314_06596 [AKJ04970.1]; AA314_04136 [AKJ02510.1]
CE1 (2): AA314_02402 [AKJ00776.1]; AA314_08947 [AKJ07321.1]
CE2 (2): AA314_00650 [AKI99023.1]; AA314_02983 [AKJ01357.1]
CE4 (1): AA314_07618 [AKJ05992.1]
CE9 (1): AA314_08454 [AKJ06828.1]
CE11 (1): AA314_03903 [AKJ02277.1]
CEnc+CBM8+CBM8 (1): AA314_05209 [AKJ03583.1]
CBM2 (1): AA314_07612 [AKJ05986.1]
CBM6 (2): AA314_00300 [AKI98673.1]; AA314_03730 [AKJ02104.1]
CBM13 (6): AA314_00818 [AKI99191.1]; AA314_03283 [AKJ01657.1]; AA314_07852 [AKJ06226.1]; AA314_08135 [AKJ06509.1]; AA314_02856 [AKJ01230.1]; AA314_07861 [AKJ06235.1]
CBM13+GH19 (1): AA314_05226 [AKJ03600.1]
CBM32 (5): AA314_01492 [AKI99865.1]; AA314_01957 [AKJ00331.1]; AA314_03476 [AKJ01850.1]; AA314_07555 [AKJ05929.1]; AA314_07375 [AKJ05749.1]
CBM32+PL7 (1): AA314_06589 [AKJ04963.1]
CBM44 (1): AA314_09468 [AKJ07842.1]
CBM48+GH13 (7): AA314_01490 (fragment) [AKI99863.1]; AA314_00778 [AKI99151.1]; AA314_06298 (fragment) [AKJ04672.1]; AA314_09410 [AKJ07784.1]; AA314_03061 [AKJ01435.1]; AA314_05256 [AKJ03630.1]; AA314_02600 [AKJ00974.1]
CBM50 (5): AA314_01488 [AKI99861.1]; AA314_09892 [AKJ08266.1]; AA314_05369 [AKJ03743.1]; AA314_04457 [AKJ02831.1]; AA314_06667 [AKJ05041.1]
CBM50+CBM50+CBM50 (1): AA314_03648 [AKJ02022.1]
CBM50+CBM50+CBM50+GH19 (1): AA314_02185 [AKJ00559.1]
CBM50+GH19 (1): AA314_00180 [AKI98553.1]
CBM50+GH23 (1): AA314_05707 [AKJ04081.1]
CBM50+GHnc (1): AA314_04176 [AKJ02550.1]
CBM56 (1): AA314_02742 [AKJ01116.1]
CBM63 (2): AA314_07404 [AKJ05778.1]; AA314_02334 [AKJ00708.1]
CBM92+GH16 (1): AA314_03729 [AKJ02103.1]
CBMnc (2): AA314_03856 [AKJ02230.1]; AA314_09712 [AKJ08086.1]